A KEGG organism pathway
Organism: Ruficoccus sp. ZRK36 (Prokaryotes > Bacteria > Verrucomicrobiota > Ruficoccus)
Genes are placed on KEGG's reference pathway by orthology. The organism may not use every step.
Only part of this genome's gene assignments is listed here.

[Genes]
- ligA (K0V07_02870): DNA ligase (NAD+) [K01972; EC 6.5.1.2]
- dnaB (K0V07_01980): replicative DNA helicase [K02314; EC 5.6.2.3]
- dnaG (K0V07_14950): DNA primase [K02316; EC 2.7.7.101]
- dnaE (K0V07_15220): DNA polymerase III subunit alpha [K02337; EC 2.7.7.7]
- dnaN (K0V07_03970): DNA polymerase III subunit beta [K02338; EC 2.7.7.7]
- K0V07_08105: 3'-5' exonuclease [K02342; EC 2.7.7.7]
- ssb (K0V07_13245): single-strand DNA-binding protein [K03111]

Name of this pathway: DNA replication - Ruficoccus sp. ZRK36
KEGG pathway rufi03030
Class: Genetic Information Processing > Replication and repair
